Pathway: Bacterial chemotaxis - Lacimicrobium alkaliphilum
KEGG pathway lal02030
Organism: Lacimicrobium alkaliphilum (Prokaryotes > Bacteria > other Gammaproteobacteria > Lacimicrobium)
Derived from the reference map by orthology, which does not show that the pathway is active here.
Class: Cellular Processes > Cell motility

Chemotaxis is the process by which cells sense chemical gradients in their environment and then move towards more favorable conditions. In chemotaxis, events at the receptors control autophosphorylation of the CheA histidine kinase, and the phosphohistidine is the substrate for the response regulator CheY, which catalyzes the transfer of the phosphoryl group to a conserved aspartate. The resulting CheY-P can interact with the switch mechanism in the motor. This interaction causes a change in behavior, such as in direction or speed of rotation of flagella.

## Interactions and regulation (reference wiring, genes placed by orthology)
AT746_14110 [cheA] activates AT746_14120 [cheY]/AT746_12260 [cheY], AT746_14105 [cheB] and AT746_14625 [cheV]/AT746_13050 [cheV] by phosphorylation.
AT746_14105 [cheB] activates and inhibits AT746_14225 [mcp] group (AT746_14225 [mcp], AT746_10050 [mcp], AT746_14560 [mcp], AT746_01880 [mcp], AT746_02105 [mcp], AT746_06755 [mcp], AT746_11170 [mcp], AT746_11640 [mcp], AT746_07110 [mcp], AT746_16305 [mcp], AT746_03755 [mcp], AT746_04415 [mcp], AT746_04420 [mcp], AT746_18135 [mcp], AT746_13765 [mcp]) and AT746_11885 [aer]/AT746_19230 [aer]/AT746_12205 [aer] by demethylation.
AT746_11885 [aer]/AT746_19230 [aer]/AT746_12205 [aer] activates the complex of AT746_14090 [cheW]/AT746_14095 [cheW] + AT746_14110 [cheA].
AT746_14225 [mcp] group activates the complex of AT746_14090 [cheW]/AT746_14095 [cheW] + AT746_14110 [cheA].
AT746_14120 [cheY]/AT746_12260 [cheY] acts indirectly on the complex of AT746_12615 [fliN] + AT746_12620 [fliM] + AT746_12650 [fliG].
The complex of AT746_12615 [fliN] + AT746_12620 [fliM] + AT746_12650 [fliG] acts indirectly on the complex of AT746_16165 [motA] + motB.
AT746_13045 [cheR] activates and inhibits AT746_14225 [mcp] group and AT746_11885 [aer]/AT746_19230 [aer]/AT746_12205 [aer] by methylation.
AT746_14115 [cheZ] inhibits AT746_14120 [cheY]/AT746_12260 [cheY] by dephosphorylation.
AT746_12560 [cheX] inhibits AT746_14120 [cheY]/AT746_12260 [cheY] by dephosphorylation.
AT746_12615 [fliN] inhibits AT746_14120 [cheY]/AT746_12260 [cheY] by dephosphorylation.

## Genes
AT746_14225: hypothetical protein [K03406]
AT746_10050: hypothetical protein [K03406]
AT746_14560: chemotaxis protein [K03406]
AT746_01880: chemotaxis protein [K03406]
AT746_02105: hypothetical protein [K03406]
AT746_06755: chemotaxis protein [K03406]
AT746_11170: hypothetical protein [K03406]
AT746_11640: hypothetical protein [K03406]
AT746_07110: chemotaxis protein [K03406]
AT746_16305: hypothetical protein [K03406]
AT746_03755: chemotaxis protein [K03406]
AT746_04415: hypothetical protein [K03406]
AT746_04420: hypothetical protein [K03406]
AT746_18135: hypothetical protein [K03406]
AT746_13765: chemotaxis protein [K03406]
AT746_11885: chemotaxis protein [K03776]
AT746_19230: hypothetical protein [K03776]
AT746_12205: hypothetical protein [K03776]
AT746_14110: chemotaxis protein CheA [K03407; EC 2.7.13.3]
AT746_14090: chemotaxis protein CheW [K03408]
AT746_14095: hypothetical protein [K03408]
AT746_14120: histidine kinase [K03413]
AT746_12260: two-component system response regulator [K03413]
AT746_14115: protein phosphatase [K03414]
AT746_12560: chemotaxis protein CheX [K03409]
AT746_14105: chemotaxis response regulator protein-glutamate methylesterase [K03412; EC 3.1.1.61, 3.5.1.44]
AT746_14625: chemotaxis protein CheW [K03415]
AT746_13050: chemotaxis protein CheW [K03415]
AT746_13045: chemotaxis protein CheR [K00575; EC 2.1.1.80]
AT746_12650: flagellar motor switch protein FliG [K02410]
AT746_12620: flagellar motor switch protein FliM [K02416]
AT746_12615: flagellar motor switch protein FliN [K02417]
AT746_16165: flagellar motor protein PomA [K02556]
motB (AT746_16170): flagellar motor protein MotB [K02557]
